phytol salvage pathway

Organism: Oryza punctata
Source: OpunctataCyc enzyme list, placed on PMN pathways by enzyme name (computationally predicted pathway/genome database)

Reaction steps:
1. phytol + CTP => H+ + phytyl monophosphate + CDP (EC 2.7.1.182; RXN-7683)
   enzyme: phytol kinase, encoded by OPUNC04G26590
2. phytyl monophosphate + a nucleoside triphosphate => phytyl diphosphate + a nucleoside diphosphate (EC 2.7.4; RXN-7763)
   no enzyme is linked to this step in the database

Genes (1): OPUNC04G26590

Identifier: PWY-5107
Synonyms: phytyl-PP biosynthesis (from phytol); phytyl-diphosphate biosynthesis (from phytol)
Pathway class: Diterpenoid Biosynthesis
Linked pathways: phytyl diphosphate -> vitamin E biosynthesis (tocopherols) -> phylloquinol biosynthesis; phytol -> chlorophyll a degradation I
Evidence in the reference record: experimental
References: PMID 16306049, 16361393

Summary (from the reference record of this pathway):
General Information: During senescence chlorophyll is degraded by chlorophyllase. This results in the release of large amounts of chlorophyllide and phytol. Although the degradation pathway of chlorophyllide (see chlorophyll a degradation I) has been the subject of a number of studies, the fate of phytol is not so clear. It has been shown that chlorophyll degradation is linked to vitamin E biosynthesis (tocopherols) during senescence, prompting the hypothesis that phytol released from chlorophyll might be channeled into tocopherol synthesis via a salvage pathway. This view was further supported by the phenotype of the Arabidopsis phytol kinase mutant vte5-1. Blocking the first step of phytol salvage, the mutant seed tocopherol levels were reduced to 20% of the wild type[PMID 16361393]. Feeding experiments of Arabidopsis seedlings with radioactive phytol have indeed shown that, besides chlorophyll, free phytol is incorporated into tocopherol and a variety of undefined lipid esters [PMID 16306049]. Moreover, although it is unlikely that large amounts of phytol released from chlorophyll degradation be incorporated into phylloquinone, this compound was nevertheless identified as a product of phytol recycling along with the other lipid esters [PMID 16306049]. Enzymatic steps: Although both enzyme activities required for this pathway (phytol kinase and phytyl-P kinase activities) have been detected in plants, only the enzymes catalyzing the phytol kinase reaction has been isolated: a mutant involved in tocopherol biosynthesis in Arabidopsis (vte5-1) has been shown to be affected in phytyl-P formation. The gene affected by the mutation was subsequently shown to encode a protein with phytol kinase activity when heterologously expressed in E. coli[PMID 16361393].
